Organism: Halovulum dunhuangense. Proteins placed by automatic annotation (unreviewed entries).

Sub-pathway: glycine from L-threonine
Step 1 of 2: L-threonine 3-dehydrogenase (EC 1.1.1.103). Genes: tdh (HMH01_00755, A0A849KZD3)
  L-threonine + NAD(+) = (2S)-2-amino-3-oxobutanoate + NADH + H(+) [RHEA:13161]
Step 2 of 2: glycine C-acetyltransferase (EC 2.3.1.29). Genes: kbl (HMH01_00750, A0A849KPH7)
  glycine + acetyl-CoA = (2S)-2-amino-3-oxobutanoate + CoA [RHEA:20736]

Pathway: L-threonine degradation via oxydo-reductase pathway (amino-acid degradation) in Halovulum dunhuangense.
